Target: Eml5
Organism: Rattus norvegicus (translated from human by orthology)
Evidence: text mining, prediction, high-throughput screens or automatic expansion of pathway diagrams; not curated as such by hand
Identifier: F1LSA8

Text-mined or predicted regulation:
- Transcription factors without a cited paper, each regulates transcription of Eml5: A0A8I5ZMQ8, A6IHU9, E2f4, Esr1, Fos, Gata3, Runx1, Tfap2c [PAZAR, DoRothEA confidence D]; A6HID6, Brf2, Relb [ReMap, DoRothEA confidence D]; Foxa1 [JASPAR, PAZAR, DoRothEA confidence C]; Foxp1 [HOCOMOCO, PAZAR, DoRothEA confidence C]